Urea cycle in Pleurotus ostreatus

Class: Nitrogen metabolism. Proteins placed by automatic annotation (unreviewed entries).

Sub-pathway: L-ornithine and urea from L-arginine
Step 1 of 1: arginase (EC 3.5.3.1). Genes: CAR1_1 (PC9H_000911, A0A8H7A9F3), CAR1_2 (PC9H_009363, A0A8H7DPJ5)
  L-arginine + H2O = urea + L-ornithine [RHEA:20569]
